# Focal adhesion - Prionailurus viverrinus (fishing cat)
KEGG pathway pviv04510
Organism: Prionailurus viverrinus (fishing cat) (Eukaryotes > Animals > Mammals > Carnivora)
The steps and any description are KEGG's general ones. This genome's genes are matched to them by orthology.
Class: Cellular Processes > Cellular community - eukaryotes

Cell-matrix adhesions play essential roles in important biological processes including cell motility, cell proliferation, cell differentiation, regulation of gene expression and cell survival. At the cell-extracellular matrix contact points, specialized structures are formed and termed focal adhesions, where bundles of actin filaments are anchored to transmembrane receptors of the integrin family through a multi-molecular complex of junctional plaque proteins. Some of the constituents of focal adhesions participate in the structural link between membrane receptors and the actin cytoskeleton, while others are signalling molecules, including different protein kinases and phosphatases, their substrates, and various adapter proteins. Integrin signaling is dependent upon the non-receptor tyrosine kinase activities of the FAK and src proteins as well as the adaptor protein functions of FAK, src and Shc to initiate downstream signaling events. These signalling events culminate in reorganization of the actin cytoskeleton; a prerequisite for changes in cell shape and motility, and gene expression. Similar morphological alterations and modulation of gene expression are initiated by the binding of growth factors to their respective receptors, emphasizing the considerable crosstalk between adhesion- and growth factor-mediated signalling.

Interactions and regulation (reference wiring, genes placed by orthology)
- Key: -> activation, -| inhibition, => induced expression, =| repressed expression, --- binding, -+- dissociation, ..> indirect effect, -/- lost interaction, ... state change.
- VWF group (VWF, THBS1, THBS2, THBS4, THBS3, COMP, LAMC1, LAMB1, LAMA2, LAMA1, FN1, COL1A1, COL1A2, COL2A1, COL4A2, COL4A1, COL4A5, COL4A6, COL4A4, COL4A3, COL6A3, COL6A2, COL6A1, COL6A6, COL6A5, COL9A1, COL9A2, COL9A3, LAMA5, LAMA3, LAMA4, LAMB2, LAMB3, LAMB4, LAMC2, LAMC3, CHAD, RELN, SPP1, VTN, TNXB, TNN, TNR, TNC, IBSP, 125175170 [COL6A]) -> the complex of ITGB1 group (ITGB1, ITGB3, ITGB4, ITGB5, ITGB6, ITGB7, ITGB8) + ITGA2B group (ITGA2B, ITGA1, ITGA2, ITGA3, ITGA4, ITGA5, ITGA6, ITGAV, ITGA7, ITGA8, ITGA9, ITGA10, ITGA11)
- FLNA/FLNB --- the complex of ITGB1 group + ITGA2B group
- ZYX --- ACTN1/ACTN4; ACTG1/ACTB
- ACTN1/ACTN4 --- the complex of ITGB1 group + ITGA2B group
- VASP --- the complex of ITGB1 group + ITGA2B group; ACTG1/ACTB
- EMP2 --- ITGB1 group
- ITGB1 group --- CAV1/CAV2/CAV3; PRKCA/PRKCB/PRKCG
- ITGB1 group -> SRC; PTK2
- CAV1/CAV2/CAV3 -> FYN
- FYN -> SHC1 group (SHC1, SHC2, SHC3, SHC4) (phosphorylation)
- SHC1 group -> GRB2
- GRB2 -> SOS2/SOS1
- SOS2/SOS1 -> HRAS
- HRAS -> PIK3CB group (PIK3CB, PIK3CA, PIK3CD, PIK3R1, PIK3R3, PIK3R2); RAF1
- PIK3CB group is linked to ILK, PDPK1, AKT1/AKT2/AKT3 and VAV1/VAV2/VAV3 via Phosphatidylinositol-3,4,5-trisphosphate
- PDPK1 phosphorylates AKT1/AKT2/AKT3
- AKT1/AKT2/AKT3 -| GSK3B (phosphorylation)
- GSK3B -| CTNNB1 (phosphorylation)
- CTNNB1 => CCND1/CCND2/CCND3
- ILK --- PXN
- ILK phosphorylates AKT1/AKT2/AKT3
- PXN --- the complex of ITGB1 group + ITGA2B group; VCL; PARVA/PARVB/PARVG
- PXN ..> ACTG1/ACTB
- PARVA/PARVB/PARVG --- the complex of ITGB1 group + ITGA2B group; ILK; ACTG1/ACTB
- VCL --- ACTN1/ACTN4; TLN2/TLN1; ACTG1/ACTB
- TLN2/TLN1 --- the complex of ITGB1 group + ITGA2B group
- VAV1/VAV2/VAV3 -> RAC1/RAC2/RAC3
- RAC1/RAC2/RAC3 -> PAK1 group (PAK1, PAK2, PAK3, PAK4, PAK5, PAK6)
- RAC1/RAC2/RAC3 ..> MAPK9/MAPK8/MAPK10 (phosphorylation)
- RAC1/RAC2/RAC3 -> ACTG1/ACTB (indirect effect)
- PAK1 group phosphorylates RAF1 and MAP2K1
- PAK1 group -| MYLK4 group (MYLK4, MYLK, MYLK3, MYLK2) (phosphorylation)
- MYLK4 group -> MYL2 group (MYL2, MYL5, MYL7, MYL9, MYL10, MYL11, 125149159 [MYL12], 125149160 [MYL12]) (phosphorylation)
- MYL2 group -> ACTG1/ACTB
- RAF1 phosphorylates MAP2K1
- RAF1 -| BAD (phosphorylation)
- MAP2K1 phosphorylates MAPK3/MAPK1
- MAP2K1 -| BAD (phosphorylation)
- MAPK3/MAPK1 phosphorylates ELK1 and BCL2
- ELK1 => CCND1/CCND2/CCND3; BIRC2/XIAP/125176505 [BIRC2_3]
- MAPK9/MAPK8/MAPK10 phosphorylates JUN
- JUN => CCND1/CCND2/CCND3
- PRKCA/PRKCB/PRKCG -> PTK2 (phosphorylation)
- PTK2 -> PIK3CB group; GRB2
- PTK2 phosphorylates SRC, RASGRF1 and BCAR1
- PTK2 -> SHC1 group; PXN (phosphorylation)
- PTK2 ..> CAPN2
- RASGRF1 -> RHOA
- RHOA -> DIAPH1; ROCK1/ROCK2; PIP5K1A/PIP5K1C/PIP5K1B
- ROCK1/ROCK2 phosphorylates MYL2 group
- ROCK1/ROCK2 -| PPP1CB group (PPP1CB, PPP1CA, PPP1CC, PPP1R12A, PPP1R12B, PPP1R12C) (phosphorylation)
- PPP1CB group -| MYL2 group (dephosphorylation)
- DIAPH1 ..> ACTG1/ACTB
- PIP5K1A/PIP5K1C/PIP5K1B is linked to VCL and ACTG1/ACTB via 1-Phosphatidyl-D-myo-inositol 4,5-bisphosphate
- SRC phosphorylates ARHGAP35/ARHGAP5
- ARHGAP35/ARHGAP5 -| RHOA
- CAPN2 -| TLN2/TLN1
- BCAR1 -> CRK/CRKL
- CRK/CRKL -> DOCK1; RAPGEF1; PXN
- RAPGEF1 -> RAP1A/RAP1B
- RAP1A/RAP1B -> MAPK9/MAPK8/MAPK10; BRAF
- BRAF phosphorylates MAP2K1
- DOCK1 -> RAC1/RAC2/RAC3
- PTEN -| PTK2 (dephosphorylation)
- PTEN -| Phosphatidylinositol-3,4,5-trisphosphate (dephosphorylation)
- Phosphatidylinositol-3,4,5-trisphosphate -> ILK; PDPK1; AKT1/AKT2/AKT3
- CDC42 -> PAK1 group
- CDC42 -> ACTG1/ACTB; RAC1/RAC2/RAC3 (indirect effect)
- EGF group (EGF, PDGFA, PDGFB, VEGFA, VEGFB, PGF, VEGFC, VEGFD, PDGFD, PDGFC, IGF1, HGF) -> EGFR group (EGFR, PDGFRA, ERBB2, IGF1R, PDGFRB, FLT1, FLT4, KDR, MET)
- EGFR group -> SHC1 group; PTK2; PIK3CB group
- EMP1 --- EGFR group

Genes
- COL1A1 (125158627): collagen alpha-1(I) chain isoform X1 [K06236]
- COL1A2 (125161150): collagen alpha-2(I) chain [K06236]
- COL2A1 (125170867): collagen alpha-1(II) chain [K19719]
- COL4A2 (125162119): collagen alpha-2(IV) chain [K06237]
- COL4A1 (125162130): collagen alpha-1(IV) chain [K06237]
- COL4A5 (125157295): collagen alpha-5(IV) chain isoform X1 [K06237]
- COL4A6 (125157548): collagen alpha-6(IV) chain isoform X1 [K06237]
- COL4A4 (125173315): collagen alpha-4(IV) chain isoform X1 [K06237]
- COL4A3 (125173316): collagen alpha-3(IV) chain isoform X1 [K06237]
- COL6A3 (125158880): collagen alpha-3(VI) chain isoform X1 [K06238]
- COL6A2 (125159082): collagen alpha-2(VI) chain isoform X1 [K06238]
- COL6A1 (125159088): collagen alpha-1(VI) chain [K06238]
- COL6A6 (125174422): collagen alpha-6(VI) chain [K06238]
- 125175170: collagen alpha-4(VI) chain-like [K06238]
- COL6A5 (125175500): collagen alpha-5(VI) chain isoform X1 [K06238]
- COL9A1 (125166320): collagen alpha-1(IX) chain [K08131]
- COL9A2 (125171769): collagen alpha-2(IX) chain [K08131]
- COL9A3 (125162329): collagen alpha-3(IX) chain [K08131]
- LAMA2 (125165961): laminin subunit alpha-2 isoform X1 [K05637]
- LAMA1 (125148766): laminin subunit alpha-1 isoform X1 [K05637]
- LAMA5 (125161630): laminin subunit alpha-5 isoform X1 [K06240]
- LAMA3 (125148702): laminin subunit alpha-3 isoform X1 [K06240]
- LAMA4 (125166189): laminin subunit alpha-4 isoform X1 [K06241]
- LAMB1 (125151448): laminin subunit beta-1 [K05636]
- LAMB2 (125148915): laminin subunit beta-2 isoform X1 [K06243]
- LAMB3 (125155428): laminin subunit beta-3 [K06244]
- LAMB4 (125151455): laminin subunit beta-4 [K06245]
- LAMC1 (125155356): laminin subunit gamma-1 [K05635]
- LAMC2 (125155688): laminin subunit gamma-2 [K06246]
- LAMC3 (125150287): laminin subunit gamma-3 [K06247]
- CHAD (125151926): chondroadherin [K06248]
- RELN (125161025): reelin [K06249; EC 3.4.21.-]
- THBS1 (125168227): thrombospondin-1 [K16857]
- THBS2 (125166172): thrombospondin-2 [K04659]
- THBS4 (125173513): thrombospondin-4 [K04659]
- THBS3 (125155647): thrombospondin-3 [K04659]
- COMP (125156766): cartilage oligomeric matrix protein [K04659]
- FN1 (125172662): fibronectin isoform X1 [K05717]
- SPP1 (125163269): osteopontin isoform X1 [K06250]
- VTN (125152079): vitronectin [K06251]
- TNXB (125166098): tenascin-X isoform X1 [K06252]
- TNN (125155175): tenascin-N isoform X1 [K06252]
- TNR (125155460): tenascin-R [K06252]
- TNC (125150097): tenascin isoform X1 [K06252]
- VWF (125170119): von Willebrand factor [K03900]
- IBSP (125164694): bone sialoprotein 2 [K06253]
- ITGA1 (125148667): integrin alpha-1 isoform X1 [K06480]
- ITGA2 (125172671): integrin alpha-2 isoform X1 [K06481]
- ITGA2B (125158705): integrin alpha-IIb isoform X1 [K06476]
- ITGA3 (125158524): integrin alpha-3 [K06482]
- ITGA4 (125172067): integrin alpha-4 isoform X1 [K06483]
- ITGA5 (125170000): integrin alpha-5 [K06484]
- ITGA6 (125171916): integrin alpha-6 isoform X1 [K06485]
- ITGA7 (125170187): integrin alpha-7 isoform X1 [K06583]
- ITGA8 (125171108): integrin alpha-8 [K06584]
- ITGA9 (125174963): integrin alpha-9 isoform X1 [K06585]
- ITGA10 (125173824): integrin alpha-10 isoform X1 [K06586]
- ITGA11 (125167533): integrin alpha-11 [K06587]
- ITGAV (125172290): integrin alpha-V isoform X1 [K06487]
- ITGB1 (125170118): integrin beta-1 [K05719]
- ITGB3 (125152049): integrin beta-3 [K06493]
- ITGB4 (125151589): integrin beta-4 isoform X1 [K06525]
- ITGB5 (125174964): integrin beta-5 [K06588]
- ITGB6 (125173514): integrin beta-6 [K06589]
- ITGB7 (125169707): integrin beta-7 [K06590]
- ITGB8 (125160558): integrin beta-8 [K06591]
- EMP2 (125154771): epithelial membrane protein 2 [K26256]
- PDGFA (125154510): platelet-derived growth factor subunit A isoform X1 [K04359]
- PDGFB (125170976): platelet-derived growth factor subunit B isoform X1 [K17386]
- PDGFD (125146630): platelet-derived growth factor D isoform X1 [K05450]
- PDGFC (125164369): platelet-derived growth factor C isoform X1 [K05450]
- EGF (125164093): pro-epidermal growth factor [K04357]
- IGF1 (125171123): insulin-like growth factor I isoform X1 [K05459]
- VEGFA (125165878): vascular endothelial growth factor A [K05448]
- VEGFB (125146750): vascular endothelial growth factor B isoform X1 [K16858]
- PGF (125168901): placenta growth factor isoform X1 [K16859]
- VEGFC (125164102): vascular endothelial growth factor C isoform X1 [K05449]
- VEGFD (125157092): vascular endothelial growth factor D [K05449]
- HGF (125160804): hepatocyte growth factor isoform X1 [K05460]
- PDGFRA (125163328): platelet-derived growth factor receptor alpha [K04363; EC 2.7.10.1]
- PDGFRB (125166177): platelet-derived growth factor receptor beta isoform X1 [K05089; EC 2.7.10.1]
- IGF1R (125167768): insulin-like growth factor 1 receptor isoform X1 [K05087; EC 2.7.10.1]
- KDR (125164023): vascular endothelial growth factor receptor 2 isoform X1 [K05098; EC 2.7.10.1]
- EGFR (125160878): epidermal growth factor receptor isoform X1 [K04361; EC 2.7.10.1]
- FLT1 (125175490): vascular endothelial growth factor receptor 1 [K05096; EC 2.7.10.1]
- FLT4 (125175108): vascular endothelial growth factor receptor 3 isoform X1 [K05097; EC 2.7.10.1]
- MET (125160764): hepatocyte growth factor receptor isoform X1 [K05099; EC 2.7.10.1]
- ERBB2 (125158497): receptor tyrosine-protein kinase erbB-2 [K05083; EC 2.7.10.1]
- EMP1 (125170872): epithelial membrane protein 1 [K26255]
- SRC (125162234): proto-oncogene tyrosine-protein kinase Src [K05704; EC 2.7.10.2]
- ARHGAP35 (125152865): rho GTPase-activating protein 35 [K05732]
- ARHGAP5 (125168205): rho GTPase-activating protein 5 isoform X1 [K13709]
- RHOA (125151867): transforming protein RhoA [K04513]
- DIAPH1 (125162588): protein diaphanous homolog 1 isoform X1 [K05740]
- ROCK1 (125148757): rho-associated protein kinase 1 isoform X1 [K04514; EC 2.7.11.39]
- ROCK2 (125158293): rho-associated protein kinase 2 isoform X1 [K17388; EC 2.7.11.39]
- MYL2 (125149299): myosin regulatory light chain 2, ventricular/cardiac muscle isoform [K10351]
- MYL5 (125159238): myosin light chain 5 [K12753]
- MYL7 (125153338): myosin regulatory light chain 2, atrial isoform [K12754]
- MYL9 (125161739): myosin regulatory light polypeptide 9 isoform X1 [K12755]
- MYL10 (125154673): myosin regulatory light chain 10 [K12756]
- 125149159: myosin regulatory light polypeptide 9 [K12757]
- 125149160: myosin regulatory light chain 12B [K12757]
- MYL11 (125154477): myosin regulatory light chain 11 isoform X1 [K12758]
- PPP1CB (125161644): serine/threonine-protein phosphatase PP1-beta catalytic subunit [K06269; EC 3.1.3.16]
- PPP1CA (125147138): serine/threonine-protein phosphatase PP1-alpha catalytic subunit [K06269; EC 3.1.3.16]
- PPP1CC (125149178): serine/threonine-protein phosphatase PP1-gamma catalytic subunit [K06269; EC 3.1.3.16]
- PPP1R12A (125169821): protein phosphatase 1 regulatory subunit 12A isoform X1 [K06270]
- PPP1R12B (125155200): protein phosphatase 1 regulatory subunit 12B isoform X1 [K12329]
- PPP1R12C (125152784): protein phosphatase 1 regulatory subunit 12C isoform X1 [K17457]
- MYLK4 (125166408): myosin light chain kinase family member 4 [K00907; EC 2.7.11.18]
- MYLK (125174822): myosin light chain kinase, smooth muscle isoform X1 [K00907; EC 2.7.11.18]
- MYLK3 (125153739): myosin light chain kinase 3 isoform X1 [K00907; EC 2.7.11.18]
- MYLK2 (125162472): myosin light chain kinase 2, skeletal/cardiac muscle [K00907; EC 2.7.11.18]
- PIP5K1A (125159487): phosphatidylinositol 4-phosphate 5-kinase type-1 alpha isoform X1 [K00889; EC 2.7.1.68]
- PIP5K1C (125160066): phosphatidylinositol 4-phosphate 5-kinase type-1 gamma isoform X1 [K00889; EC 2.7.1.68]
- PIP5K1B (125150114): phosphatidylinositol 4-phosphate 5-kinase type-1 beta isoform X1 [K00889; EC 2.7.1.68]
- ACTG1 (125151565): actin, cytoplasmic 2 [K05692]
- ACTB (125154076): actin, cytoplasmic 1 [K05692]
- RASGRF1 (125159032): ras-specific guanine nucleotide-releasing factor 1 isoform X1 [K04349]
- CAPN2 (125159604): calpain-2 catalytic subunit isoform X1 [K03853; EC 3.4.22.53]
- ACTN1 (125167278): alpha-actinin-1 isoform X1 [K05699]
- ACTN4 (125153089): alpha-actinin-4 isoform X1 [K05699]
- TLN2 (125168191): talin-2 isoform X1 [K06271]
- TLN1 (125150361): talin-1 isoform X1 [K06271]
- FLNA (125159301): filamin-A isoform X1 [K04437]
- FLNB (125156859): filamin-B isoform X1 [K27392]
- PXN (125149468): paxillin isoform X1 [K05760]
- ILK (125176251): integrin-linked protein kinase [K06272; EC 2.7.11.1]
- ZYX (125154523): zyxin [K06273]
- VASP (125152500): vasodilator-stimulated phosphoprotein isoform X1 [K06274]
- VCL (125147417): vinculin isoform X1 [K05700]
- PARVA (125176669): alpha-parvin [K06275]
- PARVB (125170977): beta-parvin isoform X1 [K06275]
- PARVG (125170978): gamma-parvin isoform X1 [K06275]
- PDPK1 (125153912): 3-phosphoinositide-dependent protein kinase 1 isoform X1 [K06276; EC 2.7.11.1]
- AKT1 (125167750): RAC-alpha serine/threonine-protein kinase [K04456; EC 2.7.11.1]
- AKT2 (125152911): RAC-beta serine/threonine-protein kinase isoform X1 [K04456; EC 2.7.11.1]
- AKT3 (125155304): RAC-gamma serine/threonine-protein kinase isoform X1 [K04456; EC 2.7.11.1]
- GSK3B (125174815): glycogen synthase kinase-3 beta isoform X1 [K03083; EC 2.7.11.26]
- CTNNB1 (125174795): catenin beta-1 [K02105]
- PRKCA (125151135): protein kinase C alpha type [K02677; EC 2.7.11.13]
- PRKCB (125154310): protein kinase C beta type isoform X1 [K19662; EC 2.7.11.13]
- PRKCG (125153700): protein kinase C gamma type isoform X1 [K19663; EC 2.7.11.13]
- PTK2 (125156382): focal adhesion kinase 1 isoform X1 [K05725; EC 2.7.10.2]
- PIK3CB (125174838): phosphatidylinositol 4,5-bisphosphate 3-kinase catalytic subunit beta isoform [K00922; EC 2.7.1.153]
- PIK3CA (125175184): phosphatidylinositol 4,5-bisphosphate 3-kinase catalytic subunit alpha isoform [K00922; EC 2.7.1.153]
- PIK3CD (125172980): phosphatidylinositol 4,5-bisphosphate 3-kinase catalytic subunit delta isoform isoform X1 [K00922; EC 2.7.1.153]
- PIK3R1 (125161995): phosphatidylinositol 3-kinase regulatory subunit alpha isoform X1 [K02649]
- PIK3R3 (125172124): phosphatidylinositol 3-kinase regulatory subunit gamma isoform X1 [K02649]
- PIK3R2 (125150373): phosphatidylinositol 3-kinase regulatory subunit beta [K02649]
- PTEN (125147837): phosphatidylinositol 3,4,5-trisphosphate 3-phosphatase and dual-specificity protein phosphatase PTEN isoform X1 [K01110; EC 3.1.3.16, 3.1.3.48, 3.1.3.67]
- VAV1 (125155191): proto-oncogene vav isoform X1 [K05730]
- VAV2 (125150066): guanine nucleotide exchange factor VAV2 isoform X1 [K05730]
- VAV3 (125172425): guanine nucleotide exchange factor VAV3 [K05730]
- RAC1 (125154068): ras-related C3 botulinum toxin substrate 1 isoform X1 [K04392]
- RAC2 (125170706): ras-related C3 botulinum toxin substrate 2 isoform X1 [K07860]
- RAC3 (125151943): ras-related C3 botulinum toxin substrate 3 isoform X1 [K07861]
- PAK1 (125176605): serine/threonine-protein kinase PAK 1 [K04409; EC 2.7.11.1]
- PAK2 (125174749): serine/threonine-protein kinase PAK 2 [K04410; EC 2.7.11.1]
- PAK3 (125157540): serine/threonine-protein kinase PAK 3 [K05733; EC 2.7.11.1]
- PAK4 (125152776): serine/threonine-protein kinase PAK 4 isoform X1 [K05734; EC 2.7.11.1]
- PAK5 (125162541): serine/threonine-protein kinase PAK 5 [K05736; EC 2.7.11.1]
- PAK6 (125167324): serine/threonine-protein kinase PAK 6 [K05735; EC 2.7.11.1]
- CDC42 (125172271): cell division control protein 42 homolog isoform X1 [K04393]
- BCAR1 (125153269): breast cancer anti-estrogen resistance protein 1 isoform X1 [K05726]
- CRK (125152159): adapter molecule crk isoform X1 [K04438]
- CRKL (125149234): crk-like protein [K04438]
- DOCK1 (125148210): dedicator of cytokinesis protein 1 isoform X1 [K13708]
- RAPGEF1 (125150689): rap guanine nucleotide exchange factor 1 isoform X1 [K06277]
- RAP1A (125172327): ras-related protein Rap-1A isoform X1 [K04353]
- RAP1B (125169828): ras-related protein Rap-1b [K07836]
- MAPK9 (125167460): mitogen-activated protein kinase 9 isoform X1 [K04440; EC 2.7.11.24]
- MAPK8 (125148372): mitogen-activated protein kinase 8 isoform X1 [K04440; EC 2.7.11.24]
- MAPK10 (125164491): mitogen-activated protein kinase 10 isoform X1 [K04440; EC 2.7.11.24]
- JUN (125173215): transcription factor Jun [K04448]
- BRAF (125152888): serine/threonine-protein kinase B-raf isoform X1 [K04365; EC 2.7.11.1]
- CAV1 (125160281): caveolin-1 [K06278]
- CAV2 (125160280): caveolin-2 isoform X1 [K12958]
- CAV3 (125160428): caveolin-3 [K12959]
- FYN (125165365): tyrosine-protein kinase Fyn isoform X1 [K05703; EC 2.7.10.2]
- SHC1 (125155101): SHC-transforming protein 1 isoform X1 [K06279]
- SHC2 (125159758): SHC-transforming protein 2 isoform X1 [K17447]
- SHC3 (125150616): SHC-transforming protein 3 [K17448]
- SHC4 (125168731): SHC-transforming protein 4 [K17449]
- GRB2 (125151442): growth factor receptor-bound protein 2 [K04364]
- SOS2 (125167677): son of sevenless homolog 2 isoform X1 [K03099]
- SOS1 (125161831): son of sevenless homolog 1 isoform X1 [K03099]
- HRAS (125146782): GTPase HRas isoform X1 [K02833]
- RAF1 (125152491): RAF proto-oncogene serine/threonine-protein kinase isoform X1 [K04366; EC 2.7.11.1]
- MAP2K1 (125167652): dual specificity mitogen-activated protein kinase kinase 1 [K04368; EC 2.7.12.2]
- MAPK3 (125154521): mitogen-activated protein kinase 3 isoform X1 [K04371; EC 2.7.11.24]
- MAPK1 (125149069): mitogen-activated protein kinase 1 [K04371; EC 2.7.11.24]
- ELK1 (125157234): ETS domain-containing protein Elk-1 [K04375]
- CCND1 (125176918): G1/S-specific cyclin-D1 [K04503]
- CCND2 (125169721): G1/S-specific cyclin-D2 [K10151]
- CCND3 (125165233): G1/S-specific cyclin-D3 isoform X1 [K10152]
- 125176505: baculoviral IAP repeat-containing protein 2/3 [K16060]
- BIRC2 (125177055): baculoviral IAP repeat-containing protein 2 [K16060]
- XIAP (125157223): E3 ubiquitin-protein ligase XIAP [K04725; EC 2.3.2.27]
- BAD (125176067): bcl2-associated agonist of cell death [K02158]
- BCL2 (125149087): apoptosis regulator Bcl-2 isoform X1 [K02161]

Compounds on the reference map, across all species
1-Phosphatidyl-D-myo-inositol 4,5-bisphosphate; Phosphatidylinositol-3,4,5-trisphosphate

Related pathways
- MAPK signaling pathway; Cytokine-cytokine receptor interaction; Phosphatidylinositol signaling system; Cell cycle; PI3K-Akt signaling pathway; Wnt signaling pathway; ECM-receptor interaction; Regulation of actin cytoskeleton
